Organism: Protaetiibacter intestinalis. Proteins placed by automatic annotation (unreviewed entries).

Sub-pathway: L-isoleucine from 2-oxobutanoate
Step 1 of 4: acetolactate synthase (EC 2.2.1.6). Genes: ilvN (D7I47_01940, A0A387B821), D7I47_01945 (A0A387BF65)
  2 pyruvate + H(+) = (2S)-2-acetolactate + CO2 [RHEA:25249]
Step 2 of 4: ketol-acid reductoisomerase (NADP(+)) (EC 1.1.1.86); ketol-acid reductoisomerase [NAD(P)(+)] (EC 1.1.1.383). Genes: ilvC (D7I47_01935, A0A387B5V4)
  (2R)-2,3-dihydroxy-3-methylbutanoate + NADP(+) = (2S)-2-acetolactate + NADPH + H(+) [RHEA:22068]
  (2R,3R)-2,3-dihydroxy-3-methylpentanoate + NADP(+) = (S)-2-ethyl-2-hydroxy-3-oxobutanoate + NADPH + H(+) [RHEA:13493]
Step 3 of 4: dihydroxy-acid dehydratase (EC 4.2.1.9). Genes: ilvD (D7I47_01950, A0A387B5X8)
  (2R)-2,3-dihydroxy-3-methylbutanoate = 3-methyl-2-oxobutanoate + H2O [RHEA:24809]
  (2R,3R)-2,3-dihydroxy-3-methylpentanoate = (S)-3-methyl-2-oxopentanoate + H2O [RHEA:27694]
Step 4 of 4: branched-chain-amino-acid transaminase (EC 2.6.1.42). Genes: D7I47_01900 (A0A387B5W8)
  L-leucine + 2-oxoglutarate = 4-methyl-2-oxopentanoate + L-glutamate [RHEA:18321]
  L-isoleucine + 2-oxoglutarate = (S)-3-methyl-2-oxopentanoate + L-glutamate [RHEA:24801]
  L-valine + 2-oxoglutarate = 3-methyl-2-oxobutanoate + L-glutamate [RHEA:24813]

Pathway: L-isoleucine biosynthesis (amino-acid biosynthesis) in Protaetiibacter intestinalis.
